DTDP-L-rhamnose biosynthesis in Acinetobacter lanii

Class: Carbohydrate biosynthesis. Proteins placed by automatic annotation (unreviewed entries).

Member: dTDP-4-dehydrorhamnose 3,5-epimerase (EC 5.1.3.13). Genes: rfbC (G8D99_15035, A0A6G8S8A4)
  dTDP-4-dehydro-6-deoxy-alpha-D-glucose = dTDP-4-dehydro-beta-L-rhamnose [RHEA:16969]
Member: dTDP-4-dehydrorhamnose reductase (EC 1.1.1.133). Genes: rfbD (G8D99_15045, A0A6G8S7X6)
  dTDP-beta-L-rhamnose + NADP(+) = dTDP-4-dehydro-beta-L-rhamnose + NADPH + H(+) [RHEA:21796]
